Riboflavin metabolism in Cyanothece sp. PCC 7425
Subsystem of KBase model GCF_000022045.1, a genome-scale metabolic model of Cyanothece sp. PCC 7425. It holds 9 reactions and 6 genes.
The model file names no subsystems; reactions are grouped by the subsystem or pathway that their identifiers have in BiGG, VMH, KEGG or MetaCyc, so a group may be only a fragment of its pathway.

- D-Ribulose5-phosphate => Formate + H+ + 3-4-dihydroxy-2-butanone4-phosphate in the cytosol. D-ribulose 5-phosphate formate-lyase (L-3,4-dihydroxybutan-2-one 4-phosphate-forming) (EC 4.1.99.12), encoded by CYAN7425_RS11515.
- 4--1-D-Ribitylamino-5-aminouracil + 3-4-dihydroxy-2-butanone4-phosphate <=> 2 H2O + Phosphate + H+ + 6-7-Dimethyl-8--1-D-ribityllumazine in the cytosol. 5-amino-6-(D-ribitylamino)uracil butanedionetransferase (EC 2.5.1.78), encoded by CYAN7425_RS11675.
- H+ + 2 6-7-Dimethyl-8--1-D-ribityllumazine => Riboflavin + 4--1-D-Ribitylamino-5-aminouracil in the cytosol. 6,7-Dimethyl-8-(1-D-ribityl)lumazine:6,7-dimethyl-8-(1-D-ribityl)lumazine 2,3-butanediyltransferase (EC 2.5.1.9), encoded by CYAN7425_RS20560.
- ATP + Riboflavin <=> ADP + FMN + H+ in the cytosol. ATP:riboflavin 5'-phosphotransferase (EC 2.7.1.26), encoded by CYAN7425_RS10780.
- ATP + FMN => PPi + FAD in the cytosol. ATP:FMN adenylyltransferase (EC 2.7.7.2), encoded by CYAN7425_RS10780.
- 3 H2O + GTP => PPi + Formate + 3 H+ + 2,5-Diamino-6-(5'-phosphoribosylamino)-4-pyrimidineone in the cytosol. GTP 7,8-8,9-dihydrolase (diphosphate-forming) (EC 3.5.4.25), encoded by CYAN7425_RS11515.
- H2O + H+ + 2,5-Diamino-6-(5'-phosphoribosylamino)-4-pyrimidineone => NH3 + 5-Amino-6--5-phosphoribosylaminouracil in the cytosol. 2,5-Diamino-6-hydroxy-4-(5-phosphoribosylamino)-pyrimidine 2-aminohydrolase (EC 3.5.4.26), encoded by CYAN7425_RS20650 and CYAN7425_RS20395.
- NADP + 5-Amino-6--5-phosphoribitylaminouracil <=> NADPH + H+ + 5-Amino-6--5-phosphoribosylaminouracil in the cytosol. 5-amino-6-(5-phosphoribitylamino)uracil:NADP+ 1'-oxidoreductase (EC 1.1.1.193), encoded by CYAN7425_RS20650 and CYAN7425_RS20395.
- H2O + 5-Amino-6--5-phosphoribitylaminouracil => Phosphate + 4--1-D-Ribitylamino-5-aminouracil in the cytosol. pyrimidine phosphatase (EC 3.1.3.-, 3.1.3.104), no gene assigned.